Glycine, serine and threonine metabolism in Actinomadura meyerae DSM 44715
Subsystem of EMBL GEMs Actinomadura meyerae DSM 44715, a genome-scale metabolic model of Actinomadura meyerae DSM 44715. It holds 4 reactions and 5 genes.
The model file names no subsystems; reactions are grouped by the subsystem or pathway that their identifiers have in BiGG, VMH, KEGG or MetaCyc, so a group may be only a fragment of its pathway.

1. Betaine-aldehyde dehydrogenase (BETALDHx), EC 1.2.1.8
   Betaine aldehyde + H2O + NAD+ -> Glycine betaine + 2 H+ + NADH  (cytosol)
   Genes: WP_089326673.1 or WP_089328506.1

2. L-cysteine (CYS), EC 4.2.1.22
   Hydrogen sulfide + L-Serine -> L-Cysteine + H2O  (cytosol)
   Genes: WP_089324929.1

3. Glycine-cleavage complex (GCCa), EC 1.4.4.2
   Glycine + H+ + Lipoylprotein -> CO2 + S Aminomethyldihydrolipoylprotein  (cytosol)
   Genes: WP_089326823.1

4. SER AL (SER_AL), EC 4.3.1.19
   L-Serine -> H+ + Pyruvate + Ammonia  (cytosol)
   Genes: WP_089324575.1